One subsystem of EMBL GEMs Ornithinibacillus scapharcae TW25, a genome-scale metabolic model of Ornithinibacillus scapharcae TW25: 11 reactions and 17 genes.
The model file names no subsystems; reactions are grouped by the subsystem or pathway that their identifiers have in BiGG, VMH, KEGG or MetaCyc, so a group may be only a fragment of its pathway.

1. Aspartate kinase, EC 2.7.2.4
   L-Aspartate + ATP <-> 4-Phospho-L-aspartate + ADP  (cytosol)
   Genes: WP_010093340.1 or WP_010098066.1

2. Aspartate-semialdehyde dehydrogenase, EC 1.2.1.11
   L-Aspartate 4-semialdehyde + NADP+ + Phosphate <-> 4-Phospho-L-aspartate + H+ + NADPH  (cytosol)
   Genes: WP_010093342.1

3. Homoserine dehydrogenase (NADPH), EC 1.1.1.3
   L-Homoserine + NADP+ <-> L-Aspartate 4-semialdehyde + H+ + NADPH  (cytosol)
   Genes: WP_010097676.1

4. Dihydrodipicolinate synthase
   L-Aspartate 4-semialdehyde + Pyruvate -> 2,3-Dihydrodipicolinate + H+ + 2 H2O  (cytosol)
   Genes: WP_010094305.1 or WP_029190953.1

5. Dihydrodipicolinate reductase (NADPH), EC 1.3.1.26
   2,3-Dihydrodipicolinate + H+ + NADPH -> NADP+ + 2,3,4,5-Tetrahydrodipicolinate  (cytosol)
   Genes: WP_010095878.1

6. Tetrahydrodipicolinate succinylase, EC 2.3.1.117
   H2O + Succinyl-CoA + 2,3,4,5-Tetrahydrodipicolinate -> CoA + N-Succinyl-2-L-amino-6-oxoheptanedioate  (cytosol)
   Genes: WP_010097576.1 or WP_010098468.1

7. Succinyldiaminopimelate transaminase, EC 2.6.1.17
   2-Oxoglutarate + N-Succinyl-LL-2,6-diaminoheptanedioate <-> L-Glutamate + N-Succinyl-2-L-amino-6-oxoheptanedioate  (cytosol)
   Genes: WP_010097264.1

8. Succinyl-diaminopimelate desuccinylase, EC 3.5.1.18
   H2O + N-Succinyl-LL-2,6-diaminoheptanedioate -> LL-2,6-Diaminoheptanedioate + Succinate  (cytosol)
   Genes: WP_010093159.1 or WP_010097322.1 or WP_010098417.1

9. Diaminopimelate epimerase, EC 5.1.1.7
   LL-2,6-Diaminoheptanedioate <-> Meso-2,6-Diaminoheptanedioate  (cytosol)
   Genes: WP_010095021.1

10. Diaminopimelate decarboxylase, EC 4.1.1.20
   Meso-2,6-Diaminoheptanedioate + H+ -> CO2 + L-Lysine  (cytosol)
   Genes: WP_010095984.1

11. Lysine decarboxylase, EC 4.1.1.18
   H+ + L-Lysine -> 1,5-Diaminopentane + CO2  (cytosol)
   Genes: WP_010093767.1 or WP_010094918.1

Genes: WP_010093342.1, WP_010093340.1, WP_010098066.1, WP_010095984.1, WP_010095021.1, WP_010095878.1, WP_010094305.1, WP_029190953.1, WP_010097676.1, WP_010093767.1, WP_010094918.1, WP_010093159.1, WP_010097322.1, WP_010098417.1, WP_010097264.1, WP_010097576.1, WP_010098468.1

Subsystem: Threonine and Lysine Metabolism